Asparagine biosynthesis in Orrella dioscoreae

Genome GCF_900089455.2 (Betaproteobacteria); 1 of 2 orthologous groups present.

- AsnB, Asparagine synthetase B (glutamine-hydrolyzing) (COG0367; EC 6.3.5.4): ODI_RS13100 (WP_067758485.1, 631 aa), ODI_RS18915 (WP_067754594.1, 639 aa)
Not found in this genome: AsnA (COG2502)
